heme biosynthesis I (aerobic)

Organism: Synechococcus elongatus PCC 7942
Source: SynelCyc 26.5
This pathway was predicted computationally in this organism.

Identifier: HEME-BIOSYNTHESIS-II
Pathway class: Heme b Biosynthesis
Part of: superpathay of heme biosynthesis from glutamate
Evidence: computational

Reactions in order:
1. 4 H+ + uroporphyrinogen-III => 4 CO2 + coproporphyrinogen III (EC 4.1.1.37; UROGENDECARBOX-RXN)
   enzyme: uroporphyrinogen decarboxylase, encoded by hemE (SYNPCC7942_1086); located in cytosol
2. coproporphyrinogen III + oxygen + 2 H+ => protoporphyrinogen IX + 2 CO2 + 2 H2O (EC 1.3.3.3; RXN0-1461)
   enzyme: Coproporphyrinogen oxidase, encoded by hemF (SYNPCC7942_0674); located in cytosol
3. protoporphyrinogen IX + 3 oxygen => protoporphyrin IX + 3 hydrogen peroxide (EC 1.3.3.4; PROTOPORGENOXI-RXN)
   enzyme: protoporphyrinogen oxidase, encoded by hemJ (SYNPCC7942_0849); located in membrane; evidence: computational, PMID 20823222
4. Fe2+ + protoporphyrin IX => 2 H+ + ferroheme b (EC 4.99.1.1; PROTOHEMEFERROCHELAT-RXN)
   enzyme: ferrochelatase, encoded by hemH (SYNPCC7942_0137); located in cytosol

Genes (4): hemE, hemF, hemJ, hemH
